Redox homeostasis > tocopherol biosynthesis > 4-hydroxyphenylpyruvate dioxygenase (HPPD)
Chenopodium quinoa, MapMan bin assignment (PLAZA 5.0)

Identifier: 10.6.2
Parent bin: Redox homeostasis > tocopherol biosynthesis

Genes assigned to this bin (13):
- AUR62015128
- AUR62016194
- AUR62035117
- AUR62035118
- AUR62039293
- AUR62039294
- AUR62039297
- AUR62039298
- AUR62039302
- AUR62044532
- AUR62044533
- LOC110701960 (4-hydroxyphenylpyruvate dioxygenase-like)
- LOC110738206 (4-hydroxyphenylpyruvate dioxygenase-like)
